Alternate Carbon Metabolism in Sphingomonas melonis TY
Subsystem of EMBL GEMs Sphingomonas melonis TY, a genome-scale metabolic model of Sphingomonas melonis TY. It holds 89 reactions and 65 genes.
The model file names no subsystems; reactions are grouped by the subsystem or pathway that their identifiers have in BiGG, VMH, KEGG or MetaCyc, so a group may be only a fragment of its pathway.

1. 5-dehydro-D-gluconate reductase (5DGLCNR), EC 1.1.1.69
   5-Dehydro-D-gluconate + H+ + NADPH <-> D-Gluconate + NADP+  (cytosol)
   Genes: WP_017979682.1

2. Arabinose-5-phosphate isomerase (A5PISO), EC 5.3.1.13
   D-Ribulose 5-phosphate <-> D-Arabinose 5-phosphate  (cytosol)
   Genes: WP_017980679.1

3. N-acetylmuramate 6-phosphate hydrolase (ACM6PH), EC 4.2.1.126
   N-acetylmuramate 6-phosphate + H2O -> N-Acetyl-D-glucosamine 6-phosphate + D-Lactate  (cytosol)
   Genes: WP_017979008.1

4. N-acetylglucosamine-6-phosphate deacetylase (AGDC), EC 3.5.1.25
   N-Acetyl-D-glucosamine 6-phosphate + H2O -> Acetate + D-Glucosamine 6-phosphate  (cytosol)
   Genes: WP_017978106.1

5. Alcohol dehydrogenase (glycerol) (ALCD19), EC 1.1.1.72
   D-Glyceraldehyde + H+ + NADH <-> Glycerol + NAD+  (cytosol)
   Genes: WP_017979280.1 or WP_017980840.1 or WP_062127096.1

6. Glycerol dehydrogenase (GLYCDx), EC 1.1.1.6
   Glycerol + NAD+ -> Dihydroxyacetone + H+ + NADH  (cytosol)

7. Aldehyde dehydrogenase (phenylacetaldehyde, NAD) (ALDD19xr), EC 1.2.1.5
   H2O + NAD+ + Phenylacetaldehyde <-> 2 H+ + NADH + Phenylacetic acid  (cytosol)
   Genes: WP_017978001.1 or WP_053111704.1

8. Aldehyde dehydrogenase (acetaldehyde, NAD) (ALDD2x), EC 1.2.1.5
   Acetaldehyde + H2O + NAD+ -> Acetate + 2 H+ + NADH  (cytosol)
   Genes: WP_017978001.1 or WP_017978492.1 or WP_017979120.1

9. Aldehyde dehydrogenase (acetaldehyde, NADP) (ALDD2y), EC 1.2.1.5
   Acetaldehyde + H2O + NADP+ -> Acetate + 2 H+ + NADPH  (cytosol)
   Genes: WP_017979120.1

10. Aldehyde dehydrogenase (propanal, NADP) (ALDD3y)
   H2O + NADP+ + Propanal -> 2 H+ + NADPH + Propionate (n-C3:0)  (cytosol)
   Genes: WP_017979120.1

11. Acetate-CoA ligase (ADP-forming) (ACCOAL), EC 6.2.1.13
   ATP + CoA + Propionate (n-C3:0) -> ADP + Phosphate + Propanoyl-CoA  (cytosol)
   Genes: WP_017979130.1

12. 2-methylcitrate synthase (MCITS), EC 2.3.3.5
   H2O + Oxaloacetate + Propanoyl-CoA -> 2-Methylcitrate + CoA + H+  (cytosol)
   Genes: WP_017977773.1

13. 2-methylcitrate dehydratase (MCITD), EC 4.2.1.79
   2-Methylcitrate -> Cis-2-Methylaconitate + H2O  (cytosol)

14. 2-methylisocitrate dehydratase (MICITDr), EC 4.2.1.99
   Cis-2-Methylaconitate + H2O <-> Methylisocitrate  (cytosol)
   Genes: WP_017977618.1 or WP_020493467.1

15. Methylisocitrate lyase (MCITL2), EC 4.1.3.30
   Methylisocitrate <-> Pyruvate + Succinate  (cytosol)
   Genes: WP_017977772.1

16. 2-dehydro-3-deoxy-6-phosphogalactonate aldolase (DDPGALA), EC 4.1.2.55
   2-Dehydro-3-deoxy-D-galactonate 6-phosphate <-> Glyceraldehyde 3-phosphate + Pyruvate  (cytosol)
   Genes: WP_017979958.1

17. Propanoyl-CoA: succinate CoA-transferase (PPCSCT), EC 2.8.3.1
   Propanoyl-CoA + Succinate -> Propionate (n-C3:0) + Succinyl-CoA  (cytosol)
   Genes: WP_017978490.1

18. Methylmalonyl-CoA mutase (MMM)
   Succinyl-CoA -> (S)-Methylmalonyl-CoA  (cytosol)
   Genes: WP_017980614.1

19. Methylmalonyl-CoA epimerase (MME), EC 5.1.99.1
   (R)-Methylmalonyl-CoA <-> (S)-Methylmalonyl-CoA  (cytosol)
   Genes: WP_017977986.1 or WP_017980613.1

20. Methylmalonyl-CoA mutase (MMM2), EC 5.4.99.2
   Succinyl-CoA -> (R)-Methylmalonyl-CoA  (cytosol)
   Genes: WP_017980614.1

21. Aldehyde dehydrogenase (butanal, NAD) (ALDD4)
   Butanal + H2O + NAD+ -> Butyrate (n-C4:0) + 2 H+ + NADH  (cytosol)
   Genes: WP_017978001.1

22. Butyraldehyde:ferredoxin oxidoreductase (BUTAFDOR)
   Butanal + H2O + Ferredoxin (oxidized form 4:2) <-> Butyrate (n-C4:0) + 3 H+ + Ferredoxin (reduced form 4:2)  (cytosol)

23. 4-methyl-2-oxopentaoate dehydrogenase (ferredoxin) (VOR1b)
   4-Methyl-2-oxopentanoate + CoA + Ferredoxin (oxidized form 4:2) <-> CO2 + H+ + Isovaleryl-CoA + Ferredoxin (reduced form 4:2)  (cytosol)

24. 3-methyl-2-oxopentanoate dehydrogenase (ferredoxin) (VOR3b)
   (S)-3-Methyl-2-oxopentanoate + CoA + Ferredoxin (oxidized form 4:2) <-> CO2 + H+ + 2-Methylbutanoyl-CoA + Ferredoxin (reduced form 4:2)  (cytosol)

25. Allantoate amidohydrolase (ALLTAMH), EC 3.5.3.9
   Allantoate + 2 H+ + 2 H2O -> CO2 + 2 Ammonium + (-)-Ureidoglycolate  (cytosol)

26. Altronate hydrolase (ALTRH), EC 4.2.1.7
   D-Altronate -> 2-Dehydro-3-deoxy-D-gluconate + H2O  (cytosol)
   Genes: WP_017979820.1

27. 2-dehydro-3-deoxygluconokinase (DDGLK), EC 2.7.1.45
   2-Dehydro-3-deoxy-D-gluconate + ATP -> 2-Dehydro-3-deoxy-D-gluconate 6-phosphate + ADP + H+  (cytosol)
   Genes: WP_017980249.1

28. L-fucose isomerase (ARABDI), EC 5.3.1.3
   D Arabinose <-> D-Ribulose  (cytosol)
   Genes: WP_017979687.1

29. L-arabinose isomerase (ARAI), EC 5.3.1.4
   L-Arabinose <-> L-Ribulose  (cytosol)

30. L-ribulokinase (L-ribulose) (RBK_L1), EC 2.7.1.16
   ATP + L-Ribulose -> ADP + H+ + L-Ribulose 5-phosphate  (cytosol)

31. L-ribulose-phosphate 4-epimerase (RBP4E), EC 5.1.3.4
   L-Ribulose 5-phosphate <-> D-Xylulose 5-phosphate  (cytosol)
   Genes: WP_017977385.1

32. 3,5-cyclic-nucleotide phosphodiesterase (CDGUNPD)
   H2O + Cyclic diguanosine monophosphate -> H+ + 5-Phosphoguanylyl(3->5)guanosine  (cytosol)
   Genes: WP_017977352.1 or WP_017978831.1 or WP_017979774.1 or WP_018250600.1 or WP_018250679.1 or WP_020486368.1

33. Glycerol-3-phosphate dehydrogenase (NADP) (G3PD2), EC 1.1.1.94
   Glycerol 3-phosphate + NADP+ <-> Dihydroxyacetone phosphate + H+ + NADPH  (cytosol)
   Genes: WP_020486626.1

34. D-galactose 1-phosphatase (GAL1PPpp), EC 3.1.3.94
   Alpha-D-Galactose 1-phosphate + H2O -> D-Galactose + Phosphate  (periplasm)
   Genes: WP_018251020.1

35. Galactonate dehydratase (GALCTND), EC 4.2.1.6
   D-Galactonate -> 2-Dehydro-3-deoxy-D-galactonate + H2O  (cytosol)
   Genes: WP_017978065.1 or WP_017979958.1

36. 2-dehydro-3-deoxygalactonokinase (DDGALK), EC 2.7.1.58
   2-Dehydro-3-deoxy-D-galactonate + ATP -> 2-Dehydro-3-deoxy-D-galactonate 6-phosphate + ADP + H+  (cytosol)
   Genes: WP_017979959.1

37. A-galactosidase (melibiose) (GALS3), EC 3.2.1.22
   H2O + Melibiose -> D-Galactose + D-Glucose  (cytosol)
   Genes: WP_017978869.1

38. Galactokinase (GALKr), EC 2.7.1.6
   ATP + D-Galactose <-> ADP + Alpha-D-Galactose 1-phosphate + H+  (cytosol)

39. Glucuronate isomerase (D-glucuronate) (GUI1), EC 5.3.1.12
   D-Glucuronate <-> D-Fructuronate  (cytosol)
   Genes: WP_018250654.1

40. Mannonate oxidoreductase (MANAO), EC 1.1.1.57
   D-Mannonate + NAD+ <-> D-Fructuronate + H+ + NADH  (cytosol)
   Genes: WP_020486580.1

41. Glucuronate isomerase (D-galacturonate) (GUI2), EC 5.3.1.12
   D-Galacturonate <-> D-Tagaturonate  (cytosol)
   Genes: WP_018250654.1

42. Tagaturonate reductase (TAGURr), EC 1.1.1.58
   D-Altronate + NAD+ <-> H+ + NADH + D-Tagaturonate  (cytosol)

43. Hexokinase (D-mannose:ATP) (HEX4), EC 2.7.1.7
   ATP + D-Mannose -> ADP + H+ + D-Mannose 6-phosphate  (cytosol)

44. Mannose-6-phosphate isomerase (MAN6PI), EC 5.3.1.8
   D-Mannose 6-phosphate <-> D-Fructose 6-phosphate  (cytosol)
   Genes: WP_017977404.1 or WP_017978783.1

45. Phosphomannomutase (PMANM), EC 5.4.2.8
   D-Mannose 1-phosphate <-> D-Mannose 6-phosphate  (cytosol)
   Genes: WP_017977318.1 or WP_017977637.1

46. Hydroxypyruvate isomerase (HPYRI), EC 5.3.1.22
   Hydroxypyruvate <-> 2-Hydroxy-3-oxopropanoate  (cytosol)

47. Tartronate semialdehyde reductase (TRSARr), EC 1.1.1.60
   2-Hydroxy-3-oxopropanoate + H+ + NADH <-> (R)-Glycerate + NAD+  (cytosol)

48. Hydroxypyruvate reductase (NADH) (HPYRRx), EC 1.1.1.81
   H+ + Hydroxypyruvate + NADH -> (R)-Glycerate + NAD+  (cytosol)
   Genes: WP_017979257.1 or WP_017979913.1

49. B-galactosidase (LACZ), EC 3.2.1.23
   H2O + Lactose -> D-Galactose + D-Glucose  (cytosol)
   Genes: WP_017978107.1 or WP_017979783.1

50. B-galactosidase (LACZpp), EC 3.2.1.23
   H2O + Lactose -> D-Galactose + D-Glucose  (periplasm)
   Genes: WP_017979783.1 or WP_017979790.1

51. Lactaldehyde dehydrogenase (LCADi), EC 1.2.1.22
   H2O + L-Lactaldehyde + NAD+ -> 2 H+ + L-Lactate + NADH  (cytosol)
   Genes: WP_017978001.1 or WP_017979120.1 or WP_017980840.1

52. Lacaldehyde reductase (S-propane-1,2-diol forming) (LCARS), EC 1.1.1.77
   H+ + L-Lactaldehyde + NADH <-> (S)-Propane-1,2-diol + NAD+  (cytosol)

53. Malate decarboxylating oxidoreductase (decarboxylating) (MALDDH), EC 1.1.1.83
   D-Malate + NAD+ -> CO2 + NADH + Pyruvate  (cytosol)

54. Maltodextrin glucosidase (maltoheptaose) (MLTG5), EC 3.2.1.20
   H2O + Maltoheptaose -> D-Glucose + Maltohexaose  (cytosol)
   Genes: WP_017977405.1 or WP_017978869.1

55. Maltodextrin glucosidase (maltohexaose) (MLTG4), EC 3.2.1.20
   H2O + Maltohexaose -> D-Glucose + Maltopentaose  (cytosol)
   Genes: WP_017977405.1 or WP_017978869.1

56. Maltodextrin glucosidase (maltopentaose) (MLTG3), EC 3.2.1.74
   H2O + Maltopentaose -> D-Glucose + Maltotetraose  (cytosol)
   Genes: WP_017977405.1 or WP_017978869.1

57. Maltodextrin glucosidase (maltotetraose) (MLTG2)
   H2O + Maltotetraose -> D-Glucose + Maltotriose  (cytosol)
   Genes: WP_017977405.1 or WP_017978869.1

58. Maltodextrin glucosidase (maltotriose) (MLTG1), EC 3.2.1.20
   H2O + Maltotriose -> D-Glucose + Maltose  (cytosol)
   Genes: WP_017977405.1 or WP_017978869.1

59. Maltooligosyltrehalose synthase (maltotetraose) (MOTS1)
   Maltotetraose -> Maltosyltrehalose  (cytosol)

60. Maltooligosyltrehalose trehalohydrolase (maltosyltrehalose) (MOTH1)
   H2O + Maltosyltrehalose -> Maltose + Trehalose  (cytosol)
   Genes: WP_017979730.1

61. Alpha,alpha-trehalase (TREH), EC 3.2.1.28
   H2O + Trehalose -> 2 D-Glucose  (cytosol)
   Genes: WP_017978737.1

62. Maltooligosyltrehalose synthase (maltopentaose) (MOTS2)
   Maltopentaose -> Maltotriosyltrehalose  (cytosol)

63. Maltooligosyltrehalose trehalohydrolase (maltotriosyltrehalose) (MOTH2)
   H2O + Maltotriosyltrehalose -> Maltotriose + Trehalose  (cytosol)
   Genes: WP_017979730.1

64. Maltooligosyltrehalose synthase (maltohexaose) (MOTS3)
   Maltohexaose -> Maltotetraosyltrehalose  (cytosol)

65. Maltooligosyltrehalose trehalohydrolase (maltotetraosyltrehalose) (MOTH3)
   H2O + Maltotetraosyltrehalose -> Maltotetraose + Trehalose  (cytosol)
   Genes: WP_017979730.1

66. D-mannonate hydrolyase (MNNH), EC 4.2.1.8
   D-Mannonate -> 2-Dehydro-3-deoxy-D-gluconate + H2O  (cytosol)

67. Maltooligosyltrehalose synthase (maltoheptaose) (MOTS4)
   Maltoheptaose -> Maltopentaosyltrehalose  (cytosol)

68. Maltooligosyltrehalose trehalohydrolase (maltopentaosyltrehalose) (MOTH4)
   H2O + Maltopentaosyltrehalose -> Maltopentaose + Trehalose  (cytosol)
   Genes: WP_017979730.1

69. Ring 1,2-phenylacetyl-CoA epoxidase (NADPH) (PACCOAE)
   H+ + NADPH + O2 + Phenylacetyl-CoA -> H2O + NADP+ + Ring 1,2-epoxyphenylacetyl-CoA  (cytosol)

70. Ring 1,2-epoxyphenylacetyl-CoA isomerase (oxepin-CoA forming) (REPHACCOAI)
   Ring 1,2-epoxyphenylacetyl-CoA <-> 2-oxepin-2(3H)-ylideneacetyl-CoA  (cytosol)
   Genes: WP_017979716.1

71. Oxepin-CoA hydrolase/ 3-oxo-5,6-dehydrosuberyl-CoA semialdehyde dehydrogenase (NADP+) (OXCOAHDH)
   2-oxepin-2(3H)-ylideneacetyl-CoA + 2 H2O + NADP+ -> 3-oxo-5,6-dehydrosuberyl-CoA + 2 H+ + NADPH  (cytosol)
   Genes: WP_017977518.1

72. 3-oxo-5,6-dehydrosuberyl-CoA thiolase (OXDHCOAT), EC 2.3.1.223
   3-oxo-5,6-dehydrosuberyl-CoA + CoA -> 2,3-dehydroadipyl-CoA + Acetyl-CoA  (cytosol)
   Genes: WP_017978445.1 and WP_017979716.1

73. 2,3-dehydroadipyl-CoA hydratase (DHACOAH), EC 4.2.1.17
   2,3-dehydroadipyl-CoA + H2O <-> (3S)-3-Hydroxyadipyl-CoA  (cytosol)
   Genes: WP_017977717.1

74. 3-hydroxyadipyl-CoA dehydrogenase (NAD+) (HADPCOADH3), EC 1.1.1.35
   (3S)-3-Hydroxyadipyl-CoA + NAD+ <-> H+ + NADH + 3-Oxoadipyl-CoA  (cytosol)
   Genes: WP_062126657.1

75. Phosphoglycolate phosphatase (PGLYCP), EC 3.1.3.18
   2-Phosphoglycolate + H2O -> Glycolate + Phosphate  (cytosol)
   Genes: WP_017978298.1 or WP_017979509.1

76. Phosphoglucomutase (PGMT), EC 5.4.2.5
   D-Glucose 1-phosphate <-> D-Glucose 6-phosphate  (cytosol)
   Genes: WP_017977318.1

77. Alpha,alpha-trehalose-phosphate synthase (UDP-forming) (TRE6PS), EC 2.4.1.15
   D-Glucose 6-phosphate + UDPglucose -> H+ + Alpha,alpha'-Trehalose 6-phosphate + UDP  (cytosol)
   Genes: WP_026151871.1

78. Trehalose-6-phosphate hydrolase (TRE6PH), EC 3.2.1.93
   H2O + Alpha,alpha'-Trehalose 6-phosphate -> D-Glucose 6-phosphate + D-Glucose  (cytosol)
   Genes: WP_017977405.1

79. Trehalose-phosphatase (TRE6PP), EC 3.1.3.12
   H2O + Alpha,alpha'-Trehalose 6-phosphate -> Phosphate + Trehalose  (cytosol)
   Genes: WP_026151871.1

80. Phosphopentomutase (PPM), EC 5.4.2, 5.4.2.2, 5.4.2.7
   Alpha-D-Ribose 1-phosphate <-> Alpha-D-Ribose 5-phosphate  (cytosol)
   Genes: WP_017977318.1 or WP_017978739.1

81. Sucrose hydrolyzing enzyme (SUCR), EC 3.2.1.48
   H2O + Sucrose -> D-Fructose + D-Glucose  (cytosol)
   Genes: WP_017977405.1

82. Hexokinase (D-fructose:ATP) (HEX7), EC 2.7.1.4
   ATP + D-Fructose -> ADP + D-Fructose 6-phosphate + H+  (cytosol)
   Genes: WP_017979381.1 or WP_062126423.1

83. Taurine dioxygenase (TAUDO), EC 1.14.11.17
   2-Oxoglutarate + O2 + Taurine -> Aminoacetaldehyde + CO2 + H+ + Sulfite + Succinate  (cytosol)
   Genes: WP_017979068.1

84. Alpha,alpha-trehalase (periplasm) (TREHpp), EC 3.2.1.28
   H2O + Trehalose -> 2 D-Glucose  (periplasm)
   Genes: WP_017978737.1

85. UDPglucose 4-epimerase (UDPG4E), EC 5.1.3.2
   UDPglucose <-> UDPgalactose  (cytosol)
   Genes: WP_062126245.1

86. Xylose isomerase (XYLI1), EC 5.3.1.5
   D-Xylose <-> D-Xylulose  (cytosol)

87. Xylulokinase (XYLK), EC 2.7.1.17
   ATP + D-Xylulose -> ADP + H+ + D-Xylulose 5-phosphate  (cytosol)
   Genes: WP_062125951.1

88. Formyl-CoA Transferase (FORCT), EC 2.8.3.16
   Formyl-CoA + Oxalate <-> Formate + Oxalyl-CoA  (cytosol)
   Genes: WP_024310289.1

89. Oxalyl-CoA decarboxylase (OXCDC), EC 4.1.1.8
   H+ + Oxalyl-CoA -> CO2 + Formyl-CoA  (cytosol)